Polypeptide chain elongation in Saccharopolyspora rhizosphaerae

Class: Protein biosynthesis. Proteins placed by automatic annotation (unreviewed entries).

Other members. Genes: efp (EIL87_08055, A0A426JYC8)
